L-valine biosynthesis in Hallella bergensis DSM 17361

Class: Amino-acid biosynthesis. Proteins placed by automatic annotation (unreviewed entries).

Sub-pathway: L-valine from pyruvate
Step 1 of 4: acetolactate synthase (EC 2.2.1.6). Genes: ilvB (HMPREF0645_1809, D1PXX4), ilvN (HMPREF0645_1810, D1PXX5)
  2 pyruvate + H(+) = (2S)-2-acetolactate + CO2 [RHEA:25249]
Step 3 of 4: dihydroxy-acid dehydratase (EC 4.2.1.9). Genes: ilvD (HMPREF0645_1808, D1PXX3)
  (2R)-2,3-dihydroxy-3-methylbutanoate = 3-methyl-2-oxobutanoate + H2O [RHEA:24809]
  (2R,3R)-2,3-dihydroxy-3-methylpentanoate = (S)-3-methyl-2-oxopentanoate + H2O [RHEA:27694]
Step 4 of 4: branched-chain-amino-acid transaminase (EC 2.6.1.42). Genes: ilvE (HMPREF0645_0635, D1PUK0)
  L-valine + 2-oxoglutarate = 3-methyl-2-oxobutanoate + L-glutamate [RHEA:24813]
  L-isoleucine + 2-oxoglutarate = (S)-3-methyl-2-oxopentanoate + L-glutamate [RHEA:24801]
  L-leucine + 2-oxoglutarate = 4-methyl-2-oxopentanoate + L-glutamate [RHEA:18321]

Not placed at a step:
Other members. Genes: ilvC (HMPREF0645_1812, D1PXX7)
